Organism: Peromyscus maniculatus bairdii. Proteins placed by automatic annotation (unreviewed entries).

Sub-pathway: GMP from XMP (L-Gln route)
Step 1 of 1: GMP synthase (glutamine-hydrolyzing) (EC 6.3.5.2). Genes: Gmps (A0A6I9L798)
  XMP + L-glutamine + ATP + H2O = GMP + L-glutamate + AMP + diphosphate + 2 H(+) [RHEA:11680]

Pathway: GMP biosynthesis (purine metabolism) in Peromyscus maniculatus bairdii.
